Fatty acid biosynthesis in endosymbiont of Galathealinum brachiosum

Class: Lipid metabolism. Proteins placed by automatic annotation (unreviewed entries).

Member: enoyl-[acyl-carrier-protein] reductase (NADH) (EC 1.3.1.9). Genes: DIZ80_02675 (A0A370DHM7)
  a 2,3-saturated acyl-[ACP] + NAD(+) = a (2E)-enoyl-[ACP] + NADH + H(+) [RHEA:10240]
Member: enoyl-[acyl-carrier-protein] reductase (NADH) (EC 1.3.1.9); trans-2-enoyl-CoA reductase (NAD(+)) (EC 1.3.1.44). Genes: fabV (DIZ80_02960, A0A370DJA6)
  a 2,3-saturated acyl-[ACP] + NAD(+) = a (2E)-enoyl-[ACP] + NADH + H(+) [RHEA:10240]
  a 2,3-saturated acyl-CoA + NAD(+) = a (2E)-enoyl-CoA + NADH + H(+) [RHEA:18177]
Member: beta-ketoacyl-[acyl-carrier-protein] synthase III (EC 2.3.1.180). Genes: fabH (DIZ80_06195, A0A370DFN5)
  malonyl-[ACP] + acetyl-CoA + H(+) = 3-oxobutanoyl-[ACP] + CO2 + CoA [RHEA:12080]
Member: 3-hydroxyacyl-[acyl-carrier-protein] dehydratase (EC 4.2.1.59); trans-2-decenoyl-[acyl-carrier-protein] isomerase (EC 5.3.3.14). Genes: fabA (DIZ80_15340, A0A370DAQ8)
  a (3R)-hydroxyacyl-[ACP] = a (2E)-enoyl-[ACP] + H2O [RHEA:13097]
  (3R)-hydroxydecanoyl-[ACP] = (2E)-decenoyl-[ACP] + H2O [RHEA:41860]
  (2E)-decenoyl-[ACP] = (3Z)-decenoyl-[ACP] [RHEA:23568]
Member: 3-oxoacyl-[acyl-carrier-protein] reductase (EC 1.1.1.100). Genes: fabG (DIZ80_01185, A0A370DMQ4)
  a (3R)-hydroxyacyl-[ACP] + NADP(+) = a 3-oxoacyl-[ACP] + NADPH + H(+) [RHEA:17397]
Member: beta-ketoacyl-[acyl-carrier-protein] synthase I (EC 2.3.1.41). Genes: DIZ80_15345 (A0A370D968)
  a fatty acyl-[ACP] + malonyl-[ACP] + H(+) = a 3-oxoacyl-[ACP] + holo-[ACP] + CO2 [RHEA:22836]
  (3Z)-decenoyl-[ACP] + malonyl-[ACP] + H(+) = 3-oxo-(5Z)-dodecenoyl-[ACP] + holo-[ACP] + CO2 [RHEA:54940]
Member: beta-ketoacyl-[acyl-carrier-protein] synthase I (EC 2.3.1.41); beta-ketoacyl-[acyl-carrier-protein] synthase II (EC 2.3.1.179). Genes: fabF (DIZ80_01175, A0A370DMH8)
  a fatty acyl-[ACP] + malonyl-[ACP] + H(+) = a 3-oxoacyl-[ACP] + holo-[ACP] + CO2 [RHEA:22836]
  (9Z)-hexadecenoyl-[ACP] + malonyl-[ACP] + H(+) = 3-oxo-(11Z)-octadecenoyl-[ACP] + holo-[ACP] + CO2 [RHEA:55040]
Other members. Genes: DIZ80_16000 (A0A370DBA7), acpP (DIZ80_01180, A0A370DMH2)
